Tricarboxylic acid cycle in Amycolatopsis saalfeldensis

Class: Carbohydrate metabolism. Proteins placed by automatic annotation (unreviewed entries).

Sub-pathway: isocitrate from oxaloacetate
Step 1 of 2: citrate synthase (unknown stereospecificity) (EC 2.3.3.16); citrate (Si)-synthase (EC 2.3.3.1). Genes: SAMN04489732_105311 (A0A1H8WLM8)
  oxaloacetate + acetyl-CoA + H2O = citrate + CoA + H(+) [RHEA:16845]
Step 2 of 2: aconitate hydratase (EC 4.2.1.3). Genes: SAMN04489732_102156 (A0A1H8SIL5)
  citrate = D-threo-isocitrate [RHEA:10336]

Sub-pathway: succinyl-CoA from 2-oxoglutarate (dehydrogenase route)
Step 1 of 1: dihydrolipoyllysine-residue succinyltransferase (EC 2.3.1.61); oxoglutarate dehydrogenase (succinyl-transferring) (EC 1.2.4.2). Genes: SAMN04489732_101537 (A0A1H8QXP1)
  N(6)-[(R)-dihydrolipoyl]-L-lysyl-[protein] + succinyl-CoA = N(6)-[(R)-S(8)-succinyldihydrolipoyl]-L-lysyl-[protein] + CoA [RHEA:15213]
  N(6)-[(R)-lipoyl]-L-lysyl-[protein] + 2-oxoglutarate + H(+) = N(6)-[(R)-S(8)-succinyldihydrolipoyl]-L-lysyl-[protein] + CO2 [RHEA:12188]

Sub-pathway: succinate from succinyl-CoA (ligase route)
Step 1 of 1: succinate--CoA ligase (ADP-forming) (EC 6.2.1.5); succinate--CoA ligase (GDP-forming) (EC 6.2.1.4). Genes: sucD (SAMN04489732_102472, A0A1H8T7Y2), sucC (SAMN04489732_102471, A0A1H8T850), sucC (SAMN04489732_11782, A0A1H8YHS0), sucD (SAMN04489732_11783, A0A1H8YHZ9)
  succinate + ATP + CoA = succinyl-CoA + ADP + phosphate [RHEA:17661]
  GTP + succinate + CoA = succinyl-CoA + GDP + phosphate [RHEA:22120]

Sub-pathway: fumarate from succinate (eukaryal route)
Step 1 of 1: succinate dehydrogenase (EC 1.3.5.1). Genes: SAMN04489732_117129 (A0A1H8YIG4)
  a quinone + succinate = fumarate + a quinol [RHEA:40523]

Sub-pathway: (S)-malate from fumarate
Step 1 of 1: fumarate hydratase (EC 4.2.1.2). Genes: fumC (SAMN04489732_101645, A0A1H8R6Q7)
  (S)-malate = fumarate + H2O [RHEA:12460]

Not placed at a step:
Other members. Genes: SAMN04489732_105290 (A0A1H8WKL9)
